Organism: Asparagus officinalis
Source: MapMan bin assignment (PLAZA 5.0)

Factor (3):
evm.TU.AsparagusV1_01.906.V1.1, evm.TU.AsparagusV1_05.2091.V1.1, evm.TU.AsparagusV1_07.2078.V1.1

Factor (1):
evm.TU.AsparagusV1_04.3224.V1.1

Factor (1):
evm.TU.AsparagusV1_10.686.V1.1

MapMan bin: Protein biosynthesis > ribosome biogenesis > small ribosomal subunit (SSU) > SSU processome > pre-40S ribosomal subunit nuclear assembly > UtpA module
Identifier: 17.1.3.2.1.2
Parent bin: Protein biosynthesis > ribosome biogenesis > small ribosomal subunit (SSU) > SSU processome > pre-40S ribosomal subunit nuclear assembly
Child terms with annotated genes: Protein biosynthesis > ribosome biogenesis > small ribosomal subunit (SSU) > SSU processome > pre-40S ribosomal subunit nuclear assembly > UtpA module > assembly factor (UTP4/PCN) (3); Protein biosynthesis > ribosome biogenesis > small ribosomal subunit (SSU) > SSU processome > pre-40S ribosomal subunit nuclear assembly > UtpA module > assembly factor (UTP10) (1); Protein biosynthesis > ribosome biogenesis > small ribosomal subunit (SSU) > SSU processome > pre-40S ribosomal subunit nuclear assembly > UtpA module > assembly factor (SWA1) (1)
